A KEGG organism pathway
Organism: Columba livia (rock pigeon) (Eukaryotes > Animals > Birds > other Neoaves)
Derived from the reference map by orthology, which does not show that the pathway is active here.

## Genes
- CXADR (102094438): coxsackievirus and adenovirus receptor isoform X2 [K06788]
- CD80 (102092429): T-lymphocyte activation antigen CD80 [K05412]
- CD86 (102087829): T-lymphocyte activation antigen CD86 isoform X2 [K05413]

The pathway described above: Virion - Adenovirus - Columba livia (rock pigeon)
KEGG pathway clv03267
Class: Genetic Information Processing > Information processing in viruses
